MapMan bin: RNA processing > RNA modification
Species: Solanum lycopersicum
Database: MapMan bin assignment (MapMan store resource 539)
Identifier: 16.2
Parent bin: RNA processing
Child terms with annotated genes: RNA processing > RNA modification > RNA 5'-end processing (21); RNA processing > RNA modification > mRNA polyadenylation (44); RNA processing > RNA modification > snRNA maturation (7); RNA processing > RNA modification > tRNA maturation (74); RNA processing > RNA modification > mRNA methylation (15)

RNA processing > RNA modification > RNA 5'-end processing (21):
LOC101248213 LOC101245250 LOC101247626 LOC101253413 LOC101256441 Solyc11g040180 Solyc12g088810 LOC101249830 LOC101253090 LOC101250337 LOC101253893 LOC101255622 LOC101267011 LOC101252549 Solyc11g040170 Solyc04g007420 LOC101259365 LOC101259063 LOC101266167 Solyc01g006260 LOC101258480

RNA processing > RNA modification > mRNA polyadenylation (44):
- Solyc01g058260
- Solyc03g025260
- LOC101249869 (cleavage stimulation factor subunit 77)
- Solyc10g005980
- Solyc03g094060
- Solyc03g119460
- LOC101263950 (30-kDa cleavage and polyadenylation specificity factor 30)
- LOC101268710 (pre-mRNA cleavage factor Im 25 kDa subunit 2)
- LOC101252047 (cleavage stimulating factor 64)
- LOC101268418 (pre-mRNA cleavage factor Im 25 kDa subunit 2)
- LOC101268437 (polyadenylate-binding protein 2)
- LOC101252266 (polyadenylation and cleavage factor homolog 4)
- Solyc10g083150
- Solyc04g008030
- Solyc12g038550
- Solyc05g013970
- Solyc12g038527
- LOC101248465 (uncharacterized LOC101248465)
- Solyc09g065080
- Solyc09g005340
- LOC101247241 (nuclear poly(A) polymerase 4-like)
- LOC101249048 (pre-mRNA cleavage factor Im 25 kDa subunit 2)
- LOC101254355 (30-kDa cleavage and polyadenylation specificity factor 30)
- Solyc07g065510
- LOC101268462 (nuclear poly(A) polymerase 4)
- LOC101254167 (cleavage and polyadenylation specificity factor subunit 2)
- Solyc04g076910
- Solyc03g094080
- Solyc03g094040
- Solyc06g066470
- Solyc05g008630
- LOC101261536 (pre-mRNA cleavage factor Im 25 kDa subunit 1)
- Solyc10g083590
- LOC101244024 (polyadenylation and cleavage factor homolog 4)
- LOC101260498 (polyadenylate-binding protein 2)
- LOC101249197 (protein CLP1 homolog)
- Solyc12g099180
- Solyc09g005330
- Solyc08g067040
- LOC101265747 (cleavage and polyadenylation specificity factor subunit 3-I)
- Solyc04g076900
- Solyc01g110950
- Solyc03g007100
- LOC101261244 (FIP1[V]-like protein)

RNA processing > RNA modification > snRNA maturation (7):
- LOC101250484 (uncharacterized LOC101250484)
- LOC101264832 (uncharacterized LOC101264832)
- LOC101265747 (cleavage and polyadenylation specificity factor subunit 3-I)
- Solyc01g090260
- Solyc02g064590
- Solyc02g064620
- Solyc12g010650

RNA processing > RNA modification > tRNA maturation (74):
GCP1, LOC101244488, LOC101245512, LOC101245927, LOC101246017, LOC101246276, LOC101246388, LOC101246422, LOC101246868, LOC101247202, LOC101247588, LOC101247957, LOC101248235, LOC101249444, LOC101249926, LOC101250345, LOC101251638, LOC101251773, LOC101251806, LOC101252206, LOC101254284, LOC101255414, LOC101255447, LOC101255721, LOC101256158,
LOC101256287, LOC101256832, LOC101257041, LOC101258327, LOC101258943, LOC101259148, LOC101259338, LOC101259902, LOC101259995, LOC101260600, LOC101260703, LOC101261023, LOC101261303, LOC101261447, LOC101261564, LOC101262835, LOC101263510, LOC101264032, LOC101264494, LOC101265822, LOC101265890, LOC101266365, LOC101266686, LOC101267426, LOC101267463,
LOC101268033, LOC101268622, LOC101268762, MST1, Solyc01g097600, Solyc01g108260, Solyc02g078990, Solyc03g070400, Solyc03g120470, Solyc03g121870, Solyc04g051600, Solyc04g074150, Solyc04g082070, Solyc06g009850, Solyc06g053690, Solyc06g073230, Solyc07g008650, Solyc07g017260, Solyc07g064480, Solyc08g074590, Solyc09g056260, Solyc10g079670, Solyc11g007750, Solyc12g005280

RNA processing > RNA modification > mRNA methylation (15):
LOC101245931 LOC101248578 LOC101248975 LOC101253354 LOC101253713 LOC101254040 LOC101256716 LOC101256793 LOC101258324 LOC101258924 LOC101258968 LOC101261702 LOC101267646 LOC101267743 Solyc09g013120
